Protoporphyrin-IX biosynthesis in Fusarium phyllophilum

Class: Porphyrin-containing compound metabolism. Proteins placed by automatic annotation (unreviewed entries).

Sub-pathway: 5-aminolevulinate from glycine
Step 1 of 1: 5-aminolevulinate synthase (EC 2.3.1.37). Genes: FPHYL_9280 (A0A8H5J8H9)
  succinyl-CoA + glycine + H(+) = 5-aminolevulinate + CO2 + CoA [RHEA:12921]

Sub-pathway: coproporphyrinogen-III from 5-aminolevulinate
Step 1 of 4: porphobilinogen synthase (EC 4.2.1.24). Genes: FPHYL_1505 (A0A8H5K996)
  2 5-aminolevulinate = porphobilinogen + 2 H2O + H(+) [RHEA:24064]
Step 2 of 4: hydroxymethylbilane synthase (EC 2.5.1.61). Genes: FPHYL_5558 (A0A8H5JVE0)
  4 porphobilinogen + H2O = hydroxymethylbilane + 4 NH4(+) [RHEA:13185]

Sub-pathway: protoporphyrin-IX from protoporphyrinogen-IX
Step 1 of 1: protoporphyrinogen oxidase (EC 1.3.3.4). Genes: FPHYL_6599 (A0A8H5JSR3)
  protoporphyrinogen IX + 3 O2 = protoporphyrin IX + 3 H2O2 [RHEA:25576]

Not placed at a step:
Other members. Genes: FPHYL_9547 (A0A8H5J7I2), FPHYL_6203 (A0A8H5JUF7)
